Organism: Parazoarcus communis SWub3 = DSM 12120. Proteins placed by automatic annotation (unreviewed entries).

Member: preQ1 synthase (EC 1.7.1.13). Genes: queF (DNK49_16355, A0A323UR76)
  7-aminomethyl-7-carbaguanine + 2 NADP(+) = 7-cyano-7-carbaguanine + 2 NADPH + 3 H(+) [RHEA:13409]
Member: tRNA-guanosine(34) preQ1 transglycosylase (EC 2.4.2.29). Genes: tgt (DNK49_01885, A0A323V0S9)
  7-aminomethyl-7-carbaguanine + guanosine(34) in tRNA = 7-aminomethyl-7-carbaguanosine(34) in tRNA + guanine [RHEA:24104]
Member: S-adenosylmethionine:tRNA ribosyltransferase-isomerase (EC 2.4.99.17). Genes: queA (DNK49_01880, A0A323V2I1)
  7-aminomethyl-7-carbaguanosine(34) in tRNA + S-adenosyl-L-methionine = epoxyqueuosine(34) in tRNA + adenine + L-methionine + 2 H(+) [RHEA:32155]
Member: epoxyqueuosine reductase (EC 1.17.99.6). Genes: queG (DNK49_15345, A0A323UTL8)
  epoxyqueuosine(34) in tRNA + AH2 = queuosine(34) in tRNA + A + H2O [RHEA:32159]

Pathway: tRNA-queuosine biosynthesis (trna modification) in Parazoarcus communis SWub3 = DSM 12120.
